Path2Models BMID000000140718: genome-scale metabolic model of Acidovorax citrulli (strain AAC00-1)
Generated automatically from KEGG and MetaCyc with the SuBliMinaL Toolbox for the Path2Models project (PMID 24180668). The file also holds 2042 placeholder transport steps without genes, one for each metabolite, which are not listed.

The model has 2108 reactions, 4023 metabolites and 1725 genes. Metabolites by compartment: intracellular 1995, extracellular 1995, biomass 33.
The model assigns no subsystems; reactions are grouped by the KEGG pathway of their KEGG reaction, so a group may be only a fragment of its pathway. Arrows are two-way because the pipeline did not curate directions.

Subsystems (reactions, genes):
- Reactions with no subsystem: 809, 596
- Purine metabolism: 94, 125
- Pyrimidine metabolism: 64, 76
- Arginine and proline metabolism: 57, 88
- Porphyrin and chlorophyll metabolism: 51, 62
- Fatty acid biosynthesis: 45, 25
- Pyruvate metabolism: 43, 77
- Cysteine and methionine metabolism: 41, 52
- Glycolysis / Gluconeogenesis: 40, 61
- Glyoxylate and dicarboxylate metabolism: 35, 68
- Glycine, serine and threonine metabolism: 34, 68
- Amino sugar and nucleotide sugar metabolism: 34, 34
- Fatty acid degradation: 32, 51
- Phenylalanine, tyrosine and tryptophan biosynthesis: 32, 45
- Pentose phosphate pathway: 31, 38
- Alanine, aspartate and glutamate metabolism: 31, 57
- Carbon fixation pathways in prokaryotes: 30, 70
- Methane metabolism: 29, 54
- Valine, leucine and isoleucine degradation: 29, 50
- Glycerophospholipid metabolism: 29, 42
- Butanoate metabolism: 28, 61
- Folate biosynthesis: 28, 25
- Citrate cycle (TCA cycle): 25, 36
- Fatty acid elongation: 25, 30
- One carbon pool by folate: 25, 25
- Aminoacyl-tRNA biosynthesis: 25, 52
- Tryptophan metabolism: 24, 40
- Valine, leucine and isoleucine biosynthesis: 24, 33
- Propanoate metabolism: 23, 46
- Pantothenate and CoA biosynthesis: 23, 44
- Nicotinate and nicotinamide metabolism: 23, 30
- Tyrosine metabolism: 22, 42
- Phenylalanine metabolism: 22, 48
- Starch and sucrose metabolism: 21, 27
- Glutathione metabolism: 20, 42
- Biosynthesis of unsaturated fatty acids: 20, 17
- Ubiquinone and other terpenoid-quinone biosynthesis: 20, 16
- Histidine metabolism: 20, 39
- Carbon fixation in photosynthetic organisms: 19, 27
- Terpenoid backbone biosynthesis: 19, 26
- Nitrogen metabolism: 18, 43
- Vitamin B6 metabolism: 18, 14
- Benzoate degradation: 17, 37
- beta-Alanine metabolism: 17, 27
- Lysine biosynthesis: 17, 35
- Biotin metabolism: 17, 19
- Lipopolysaccharide biosynthesis: 16, 22
- Fructose and mannose metabolism: 15, 17
- Ascorbate and aldarate metabolism: 14, 25
- Peptidoglycan biosynthesis: 14, 20
- Riboflavin metabolism: 14, 18
- Sulfur metabolism: 13, 21
- Lysine degradation: 12, 33
- Chlorocyclohexane and chlorobenzene degradation: 11, 13
- Glycerolipid metabolism: 11, 18
- alpha-Linolenic acid metabolism: 11, 15
- Thiamine metabolism: 11, 12
- Galactose metabolism: 10, 12
- Inositol phosphate metabolism: 9, 10
- Aminobenzoate degradation: 9, 12
- Chloroalkane and chloroalkene degradation: 9, 15
- Toluene degradation: 9, 9
- Styrene degradation: 8, 16
- Dioxin degradation: 8, 14
- Cyanoamino acid metabolism: 7, 18
- D-Glutamine and D-glutamate metabolism: 7, 21
- Selenocompound metabolism: 7, 13
- Streptomycin biosynthesis: 7, 11
- Ether lipid metabolism: 6, 3
- Naphthalene degradation: 6, 4
- Steroid degradation: 6, 0
- Pentose and glucuronate interconversions: 5, 11
- Geraniol degradation: 5, 12
- C5-Branched dibasic acid metabolism: 5, 11
- Tropane, piperidine and pyridine alkaloid biosynthesis: 5, 8
- Polycyclic aromatic hydrocarbon degradation: 5, 3
- Xylene degradation: 5, 9
- Synthesis and degradation of ketone bodies: 4, 13
- Taurine and hypotaurine metabolism: 4, 7
- Glucosinolate biosynthesis: 4, 4
- Caprolactam degradation: 4, 9
- Polyketide sugar unit biosynthesis: 4, 8
- Arachidonic acid metabolism: 4, 13
- Lipoic acid metabolism: 4, 2
- Limonene and pinene degradation: 4, 7
- Carotenoid biosynthesis: 4, 3
- Sesquiterpenoid and triterpenoid biosynthesis: 4, 2
- Fluorobenzoate degradation: 3, 3
- Butirosin and neomycin biosynthesis: 3, 7
- Linoleic acid metabolism: 3, 4
- Phenylpropanoid biosynthesis: 3, 1
- Retinol metabolism: 3, 4
- Steroid biosynthesis: 3, 2
- Atrazine degradation: 2, 7
- Novobiocin biosynthesis: 2, 6
- Isoquinoline alkaloid biosynthesis: 2, 4
- Phosphonate and phosphinate metabolism: 2, 2
- D-Alanine metabolism: 2, 4
- Ethylbenzene degradation: 2, 2
- Benzoxazinoid biosynthesis: 1, 3
- Biosynthesis of vancomycin group antibiotics: 1, 2
- Tetracycline biosynthesis: 1, 5
- Aflatoxin biosynthesis: 1, 5
- Biosynthesis of type II polyketide products: 1, 2
- Zeatin biosynthesis: 1, 1
- Penicillin and cephalosporin biosynthesis: 1, 4
- Biosynthesis of ansamycins: 1, 1
- Bisphenol degradation: 1, 2
- Insect hormone biosynthesis: 1, 0

Biomass reaction BIOMASS_REACTION: glycine + L-tyrosine zwitterion + L-aspartate(1-) + L-lysinium(1+) + L-threonine zwitterion + L-isoleucine zwitterion + L-leucine zwitterion + L-valine zwitterion + L-argininium(1+) + L-asparagine zwitterion + glutamate(1-) + L-glutamine zwitterion + L-proline + L-histidine zwitterion + L-alanine zwitterion + L-serine + L-cysteine zwitterion + L-methionine zwitterion + L-phenylalanine + L-tryptophan zwitterion + AMP + GMP(3-) + CMP + UMP(2-) + dAMP + dGMP(2-) + dCMP(2-) + dTMP + glycogen + ATP => ADP + phosphate + biomass